Organism: Moritella marina ATCC 15381. Proteins placed by automatic annotation (unreviewed entries).

Sub-pathway: L-homoserine from L-aspartate
Step 1 of 3: aspartate kinase (EC 2.7.2.4). Genes: FR932_15250 (A0A5J6WP60)
  L-aspartate + ATP = 4-phospho-L-aspartate + ADP [RHEA:23776]
Step 1 of 3: aspartate kinase (EC 2.7.2.4); homoserine dehydrogenase (EC 1.1.1.3). Genes: FR932_18505 (A0A5J6WNT8), thrA (FR932_13665, A0A5J6WPI6)
  L-aspartate + ATP = 4-phospho-L-aspartate + ADP [RHEA:23776]
  L-homoserine + NAD(+) = L-aspartate 4-semialdehyde + NADH + H(+) [RHEA:15757]
  L-homoserine + NADP(+) = L-aspartate 4-semialdehyde + NADPH + H(+) [RHEA:15761]
Step 2 of 3: aspartate-semialdehyde dehydrogenase (EC 1.2.1.11). Genes: asd (FR932_03335, A0A5J6WG23)
  L-aspartate 4-semialdehyde + phosphate + NADP(+) = 4-phospho-L-aspartate + NADPH + H(+) [RHEA:24284]

Sub-pathway: L-methionine from L-homocysteine (MetE route)
Step 1 of 1: 5-methyltetrahydropteroyltriglutamate--homocysteine S-methyltransferase (EC 2.1.1.14). Genes: metE (FR932_04610, A0A5J6WIZ5)
  5-methyltetrahydropteroyltri-L-glutamate + L-homocysteine = tetrahydropteroyltri-L-glutamate + L-methionine [RHEA:21196]

Sub-pathway: L-methionine from L-homocysteine (MetH route)
Step 1 of 1: methionine synthase (EC 2.1.1.13). Genes: metH (FR932_19365, A0A5J6WSK8)
  (6S)-5-methyl-5,6,7,8-tetrahydrofolate + L-homocysteine = (6S)-5,6,7,8-tetrahydrofolate + L-methionine [RHEA:11172]

Sub-pathway: O-succinyl-L-homoserine from L-homoserine
Step 1 of 1: homoserine O-succinyltransferase (EC 2.3.1.46). Genes: metA (FR932_19360, A0A5J6WNT1)
  L-homoserine + succinyl-CoA = O-succinyl-L-homoserine + CoA [RHEA:22008]

Pathway: L-methionine biosynthesis via de novo pathway (amino-acid biosynthesis) in Moritella marina ATCC 15381.
